# Thiamine metabolism - Huiozyma naganishii
KEGG pathway kng00730
Organism: Huiozyma naganishii (Eukaryotes > Fungi > Ascomycetes > Saccharomycetes)
The steps and any description are KEGG's general ones. This genome's genes are matched to them by orthology.
Class: Metabolism > Metabolism of cofactors and vitamins

Thiamine biosynthesis, pyridoxal-5P => TMP/thiamine/TPP (module M00898, complete in this genome)
1. Glycine + NAD+ => ADP-5-ethyl-4-methylthiazole-2-carboxylate. NAD+ + Glycine + [Protein]-L-cysteine <=> ADP-5-ethyl-4-methylthiazole-2-carboxylate + Nicotinamide + [Protein]-dehydroalanine + 3 H2O (R10685, EC 2.4.2.60). Catalysed by cysteine-dependent adenosine diphosphate thiazole synthase: KNAG0E03150 (KNAG_0E03150).
2. ADP-5-ethyl-4-methylthiazole-2-carboxylate => 2-(2-Carboxy-4-methylthiazol-5-yl)ethyl phosphate. Reaction R10711. No gene is listed for this step.
3. New starting compound: Pyridoxal phosphate => 4-Amino-2-methyl-5-(phosphooxymethyl)pyrimidine. Pyridoxal phosphate + L-Histidine <=> 4-Amino-2-methyl-5-(phosphooxymethyl)pyrimidine (R10686). Catalysed by pyrimidine precursor biosynthesis enzyme: KNAG0A06040 (KNAG_0A06040), KNAG0M02680 (KNAG_0M02680).
4. 4-Amino-2-methyl-5-(phosphooxymethyl)pyrimidine => 4-Amino-5-hydroxymethyl-2-methylpyrimidine diphosphate. ATP + 4-Amino-2-methyl-5-(phosphooxymethyl)pyrimidine <=> ADP + 4-Amino-5-hydroxymethyl-2-methylpyrimidine diphosphate (R04509, EC 2.7.4.7). Catalysed by hydroxymethylpyrimidine/phosphomethylpyrimidine kinase / thiaminase: KNAG0G02165 (KNAG_0G02165), KNAG0G02170 (KNAG_0G02170), KNAG0G02180 (KNAG_0G02180), KNAG0K01220 (KNAG_0K01220).
5. 4-Amino-5-hydroxymethyl-2-methylpyrimidine diphosphate + 2-(2-Carboxy-4-methylthiazol-5-yl)ethyl phosphate => Thiamin monophosphate. 4-Amino-5-hydroxymethyl-2-methylpyrimidine diphosphate + 2-(2-Carboxy-4-methylthiazol-5-yl)ethyl phosphate <=> Thiamin monophosphate + Diphosphate + CO2 (R10712, EC 2.5.1.3). Catalysed by thiamine-phosphate diphosphorylase / hydroxyethylthiazole kinase: KNAG0D01040 (KNAG_0D01040).
6. Thiamin monophosphate => Thiamine. Thiamin monophosphate + H2O <=> Thiamine + Orthophosphate (R02135, EC 3.1.3.1, 3.1.3.2). Catalysed by alkaline phosphatase: KNAG0A03980 (KNAG_0A03980); low molecular weight phosphotyrosine protein phosphatase: KNAG0A07300 (KNAG_0A07300).
7. Thiamine => Thiamin diphosphate. ATP + Thiamine <=> AMP + Thiamin diphosphate (R00619, EC 2.7.6.2). Catalysed by thiamine pyrophosphokinase: KNAG0B03980 (KNAG_0B03980).

Further reactions
* 5-(2-Hydroxyethyl)-4-methylthiazole => 4-Methyl-5-(2-phosphooxyethyl)thiazole. ATP + 5-(2-Hydroxyethyl)-4-methylthiazole <=> ADP + 4-Methyl-5-(2-phosphooxyethyl)thiazole (R04448, EC 2.7.1.50). Catalysed by thiamine-phosphate diphosphorylase / hydroxyethylthiazole kinase: KNAG0D01040.
* 4-Amino-5-hydroxymethyl-2-methylpyrimidine => 4-Amino-2-methyl-5-(phosphooxymethyl)pyrimidine. ATP + 4-Amino-5-hydroxymethyl-2-methylpyrimidine <=> ADP + 4-Amino-2-methyl-5-(phosphooxymethyl)pyrimidine (R03471, EC 2.7.1.49). Catalysed by hydroxymethylpyrimidine/phosphomethylpyrimidine kinase / thiaminase: KNAG0G02165, KNAG0G02170, KNAG0G02180, KNAG0K01220.
* 4-Amino-5-hydroxymethyl-2-methylpyrimidine diphosphate + 4-Methyl-5-(2-phosphooxyethyl)thiazole => Thiamin monophosphate. 4-Amino-5-hydroxymethyl-2-methylpyrimidine diphosphate + 4-Methyl-5-(2-phosphooxyethyl)thiazole <=> Diphosphate + Thiamin monophosphate (R03223, EC 2.5.1.3). Catalysed by thiamine-phosphate diphosphorylase / hydroxyethylthiazole kinase: KNAG0D01040.
* Thiamin diphosphate => Thiamin triphosphate. Thiamin diphosphate + ADP <=> Thiamin triphosphate + AMP (R11319, EC 2.7.4.3). Catalysed by adenylate kinase: KNAG0A04350 (KNAG_0A04350).
* Thiamine => 4-Amino-5-hydroxymethyl-2-methylpyrimidine + 5-(2-Hydroxyethyl)-4-methylthiazole. Thiamine + H2O <=> 4-Amino-5-hydroxymethyl-2-methylpyrimidine + 5-(2-Hydroxyethyl)-4-methylthiazole + H+ (R02133, EC 3.5.99.2). Catalysed by hydroxymethylpyrimidine/phosphomethylpyrimidine kinase / thiaminase: KNAG0G02165, KNAG0G02170, KNAG0G02180, KNAG0K01220.
* 4-Amino-5-aminomethyl-2-methylpyrimidine => 4-Amino-5-hydroxymethyl-2-methylpyrimidine. 4-Amino-5-aminomethyl-2-methylpyrimidine + H2O <=> 4-Amino-5-hydroxymethyl-2-methylpyrimidine + Ammonia (R09993, EC 3.5.99.2). Catalysed by hydroxymethylpyrimidine/phosphomethylpyrimidine kinase / thiaminase: KNAG0G02165, KNAG0G02170, KNAG0G02180, KNAG0K01220.
* [Enzyme]-cysteine + L-Cysteine => [Enzyme]-S-sulfanylcysteine. [Enzyme]-cysteine + L-Cysteine <=> [Enzyme]-S-sulfanylcysteine + L-Alanine (R07460, EC 2.8.1.7). Catalysed by cysteine desulfurase: KNAG0I01270 (KNAG_0I01270).

Modules complete in this genome
* Thiamine biosynthesis, pyridoxal-5P => TMP/thiamine/TPP (M00898)
